# Flagellar assembly - Gilliamella apicola
KEGG pathway gap02040
Organism: Gilliamella apicola (Prokaryotes > Bacteria > other Gammaproteobacteria > Gilliamella)
The steps and any description are KEGG's general ones. This genome's genes are matched to them by orthology.
Class: Cellular Processes > Cell motility

[Genes]
  GAPWK_2588: Flagellar hook-basal body complex protein FliE [K02408]
  GAPWK_2587: Flagellar M-ring protein FliF [K02409]
  GAPWK_2586: Flagellar motor switch protein FliG [K02410]
  GAPWK_2585: Flagellar assembly protein FliH [K02411]
  GAPWK_2584: Flagellum-specific ATP synthase FliI [K02412; EC 7.4.2.8]
  GAPWK_2583: Flagellar protein FliJ [K02413]
  GAPWK_2582: Flagellar hook-length control protein FliK [K02414]
  GAPWK_2581: Flagellar biosynthesis protein FliL [K02415]
  GAPWK_2580: Flagellar motor switch protein FliM [K02416]
  GAPWK_2579: Flagellar motor switch protein FliN [K02417]
  GAPWK_2578: Flagellar biosynthesis protein FliO [K02418]
  GAPWK_2577: Flagellar biosynthesis protein FliP [K02419]
  GAPWK_2576: Flagellar biosynthesis protein FliQ [K02420]
  GAPWK_2575: Flagellar biosynthesis protein FliR [K02421]
  GAPWK_2613: Flagellar biosynthesis protein FlhA [K02400]
  GAPWK_2612: Flagellar biosynthesis protein FlhB [K02401]
  GAPWK_2609: Flagellar basal-body P-ring formation protein FlgA [K02386]
  GAPWK_2608: Flagellar basal-body rod protein FlgB [K02387]
  GAPWK_2607: Flagellar basal-body rod protein FlgC [K02388]
  GAPWK_2606: Flagellar basal-body rod modification protein FlgD [K02389]
  GAPWK_2605: Flagellar hook protein FlgE [K02390]
  GAPWK_2604: Flagellar basal-body rod protein FlgF [K02391]
  GAPWK_2603: Flagellar basal-body rod protein FlgG [K02392]
  GAPWK_2602: Flagellar L-ring protein FlgH [K02393]
  GAPWK_2601: Flagellar P-ring protein FlgI [K02394]
  GAPWK_2600: Flagellar protein FlgJ [peptidoglycan hydrolase] [K02395]
  GAPWK_2598: Flagellar hook-associated protein FlgK [K02396]
  GAPWK_2599: Flagellar hook-associated protein FlgL [K02397]
  GAPWK_2592: Flagellar biosynthesis protein FliC [K02406]
  GAPWK_2591: Flagellar hook-associated protein FliD [K02407]
  GAPWK_2590: Flagellar biosynthesis protein FliS [K02422]
  GAPWK_2589: hypothetical protein [K02423]
  GAPWK_2596: Flagellar motor rotation protein MotA [K02556]
  GAPWK_2597: Flagellar motor rotation protein MotB [K02557]
  GAPWK_2610: hypothetical protein [K02398]
  GAPWK_2611: hypothetical protein [K02399]
  GAPWK_2183: Cysteine ABC transporter, substrate-binding protein [K02424]
  GAPWK_0462: RNA polymerase sigma factor RpoD [K03086]
  GAPWK_2594: Flagellar transcriptional activator FlhD [K02403]
  GAPWK_2595: Flagellar transcriptional activator FlhC [K02402]
  GAPWK_0550: RNA polymerase sigma-54 factor RpoN [K03092]
  GAPWK_2593: RNA polymerase sigma factor for flagellar operon [K02405]
